Glycolate biosynthesis in Vibrio maritimus

Class: Organic acid metabolism. Proteins placed by automatic annotation (unreviewed entries).

Sub-pathway: glycolate from 2-phosphoglycolate
Step 1 of 1: phosphoglycolate phosphatase (EC 3.1.3.18). Genes: JCM19235_2847 (A0A090S5R5), JCM19240_183 (A0A090TCR8)
  2-phosphoglycolate + H2O = glycolate + phosphate [RHEA:14369]
